Organism: Aegilops tauschii
Source: MapMan bin assignment (PLAZA 5.0)

Genes assigned to this bin (7):
AET7Gv20677000 AET7Gv20346000 AET7Gv20815800 AET4Gv20685400 AET6Gv20914900 AET5Gv20007700 AET5Gv21039900

MapMan bin: Vesicle trafficking > post-Golgi trafficking > target membrane fusion > membrane fusion complexes > R-type SNARE longin components > VAMP7-group component
Identifier: 22.3.5.1.5.1
Parent bin: Vesicle trafficking > post-Golgi trafficking > target membrane fusion > membrane fusion complexes > R-type SNARE longin components
